EMBL GEMs Nonomuraea jiangxiensis CGMCC 4 6533: Xylan Metabolism
Organism: Nonomuraea jiangxiensis CGMCC 4 6533
6 reactions and 5 genes.
The model file names no subsystems; reactions are grouped by the subsystem or pathway that their identifiers have in BiGG, VMH, KEGG or MetaCyc, so a group may be only a fragment of its pathway.

1. Alpha-glucuronidase, de-branching xylan
   H2O + Xylan (4 backbone units, 1 glcur side chain) <-> D-Glucuronate + Xylotetraose  (cytosol)
   Genes: WP_090939752.1

2. Exo-xylosidase
   3 H2O + Xylotetraose <-> 4 D-Xylose  (cytosol)
   Genes: WP_090931327.1 or WP_090934045.1

3. Exo-xylosidase
   2 H2O + Xylotriose <-> 3 D-Xylose  (cytosol)
   Genes: WP_090931327.1 or WP_090934045.1

4. Exo-xylosidase
   H2O + Xylobiose <-> 2 D-Xylose  (cytosol)
   Genes: WP_090931327.1 or WP_090934045.1

5. Xylanase (endo-acting) (extracellular)
   H2O + Xylan (12 backbone units, 3 glcur side chain) -> Xylan (4 backbone units, 1 glcur side chain) + Xylan (8 backbone units, 2 glcur side chain)  (extracellular space)
   Genes: WP_090928194.1 or WP_090930016.1

6. Xylanase (endo-acting) (extracellular)
   H2O + Xylan (8 backbone units, 2 glcur side chain) -> 2 Xylan (4 backbone units, 1 glcur side chain)  (extracellular space)
   Genes: WP_090928194.1 or WP_090930016.1